A KEGG organism pathway
Organism: Xylanimonas allomyrinae (Prokaryotes > Bacteria > Actinomycetota > Xylanimonas)
Genes are placed on KEGG's reference pathway by orthology. The organism may not use every step.
Only part of this genome's gene assignments is listed here.

Genes:
- ET495_11910: exodeoxyribonuclease III [K01142; EC 3.1.11.2]
- ET495_16430: exodeoxyribonuclease III [K01142; EC 3.1.11.2]
- ET495_12485: deoxyribonuclease IV [K01151; EC 3.1.21.2]
- ET495_13315: DNA-3-methyladenine glycosylase I [K01246; EC 3.2.2.20]
- ligA (ET495_07865): NAD-dependent DNA ligase LigA [K01972; EC 6.5.1.2]
- polA (ET495_03725): DNA polymerase I [K02335; EC 2.7.7.7]
- ET495_14995: A/G-specific adenine glycosylase [K03575; EC 3.2.2.31]
- ET495_10690: uracil-DNA glycosylase [K03648; EC 3.2.2.27]
- ET495_02855: DNA-3-methyladenine glycosylase [K03652; EC 3.2.2.21]
- ET495_01685: Fpg/Nei family DNA glycosylase [K05522; EC 3.2.2.-, 4.2.99.18]
- ET495_02375: Fpg/Nei family DNA glycosylase [K05522; EC 3.2.2.-, 4.2.99.18]
- mutM (ET495_01120): bifunctional DNA-formamidopyrimidine glycosylase/DNA-(apurinic or apyrimidinic site) lyase [K10563; EC 3.2.2.23, 4.2.99.18]
- ET495_02170: Fpg/Nei family DNA glycosylase [K10563; EC 3.2.2.23, 4.2.99.18]
- nth (ET495_11105): endonuclease III [K10773; EC 3.2.2.-, 4.2.99.18]

Name of this pathway: Base excision repair - Xylanimonas allomyrinae
KEGG pathway xyl03410
Class: Genetic Information Processing > Replication and repair

Base excision repair (BER) is the predominant DNA damage repair pathway for the processing of small base lesions, derived from oxidation and alkylation damages. BER is normally defined as DNA repair initiated by lesion-specific DNA glycosylases and completed by either of the two sub-pathways: short-patch BER where only one nucleotide is replaced and long-patch BER where 2-13 nucleotides are replaced. Each sub-pathway of BER relies on the formation of protein complexes that assemble at the site of the DNA lesion and facilitate repair in a coordinated fashion. This process of complex formation appears to provide an increase in specificity and efficiency to the BER pathway, thereby facilitating the maintenance of genome integrity by preventing the accumulation of highly toxic repair intermediates.
